Oxidative Phosphorylation in Psychrobacter pacificensis DSM 23406
Subsystem of EMBL GEMs Psychrobacter pacificensis DSM 23406, a genome-scale metabolic model of Psychrobacter pacificensis DSM 23406. It holds 19 reactions and 35 genes.
The model file names no subsystems; reactions are grouped by the subsystem or pathway that their identifiers have in BiGG, VMH, KEGG or MetaCyc, so a group may be only a fragment of its pathway.

- ADP [cytosol] + Phosphate [cytosol] + 4 H+ [periplasm] -> ATP [cytosol] + 3 H+ [cytosol] + H2O [cytosol]. ATP synthase (four protons for one ATP) (periplasm) (EC 3.6.3.14), encoded by atpE [WP_010197960_1] and atpB [WP_058023502_1] and WP_058023506.1 and GYK50_RS00995 [WP_071002799_1] and atpA [WP_071002801_1] and atpD [WP_071002803_1] and GYK50_RS01000 [WP_093070149_1] and WP_093070152.1.
- 2 H+ [cytosol] + 0.5 O2 [cytosol] + Ubiquinol-8 [cytosol] -> H2O [cytosol] + Ubiquinone-8 [cytosol] + 2 H+ [periplasm]. Cytochrome oxidase bd (ubiquinol-8: 2 protons) (periplasm), encoded by WP_071003485.1 and WP_093068867.1.
- Ubiquinone-8 [cytosol] + D-Glucose [periplasm] + H2O [periplasm] -> Ubiquinol-8 [cytosol] + D-Gluconate [periplasm] + H+ [periplasm]. Glucose dehydrogenase (ubiquinone-8 as acceptor) (periplasm), encoded by WP_093068226.1 or WP_093069051.1.
- D-Lactate + Ubiquinone-8 -> Pyruvate + Ubiquinol-8 in the cytosol. D-lactate dehydrogenase, encoded by WP_025645843.1.
- L-Lactate + Ubiquinone-8 -> Pyruvate + Ubiquinol-8 in the cytosol. L-Lactate dehydrogenase (ubiquinone) (EC 1.1.2.3), encoded by WP_093071258.1.
- L-Lactate + Menaquinone 8 -> Menaquinol 8 + Pyruvate in the cytosol. L-Lactate dehydrogenase (menaquinone) (EC 1.1.2.3), encoded by WP_093071258.1.
- H+ + Menaquinone 8 + NADH -> Menaquinol 8 + NAD+ in the cytosol. NADH dehydrogenase (menaquinone-8 & 0 protons), encoded by wrbA [WP_075106955_1].
- H+ + NADPH + Ubiquinone-8 -> NADP+ + Ubiquinol-8 in the cytosol. NADPH Quinone Reductase (Ubiquinone-8), encoded by WP_093068597.1.
- H+ + Menaquinone 8 + NADPH -> Menaquinol 8 + NADP+ in the cytosol. NADPH Quinone Reductase (Menaquinone-8), encoded by wrbA [WP_075106955_1].
- NAD+ + NADPH -> NADH + NADP+ in the cytosol. NAD transhydrogenase (EC 1.6.1.3), encoded by WP_071001322.1 or (WP_071003229.1 and WP_093069619.1).
- H+ + NADPH + Ubiquinone -> NADP+ + Ubiquinol in the cytosol. QRr, encoded by WP_093068600.1.
- Ubiquinone-8 + Succinate -> Fumarate + Ubiquinol-8 in the cytosol. Succinate dehydrogenase (irreversible), encoded by GYK50_RS12145 [WP_058023969_1] and sdhA [WP_071002571_1] and WP_093069774.1 and WP_093069857.1.
- NADH [cytosol] + NADP+ [cytosol] + 2 H+ [extracellular space] -> 2 H+ [cytosol] + NAD+ [cytosol] + NADPH [cytosol]. NAD(P) transhydrogenase (EC 1.6.1.1), encoded by WP_071003229.1 and WP_093069619.1.
- NADH [cytosol] + NADP+ [cytosol] + 2 H+ [periplasm] -> 2 H+ [cytosol] + NAD+ [cytosol] + NADPH [cytosol]. NAD(P) transhydrogenase (periplasm) (EC 1.6.1.1), encoded by WP_071003229.1 and WP_093069619.1.
- H+ + NADPH + Oxidized thioredoxin -> NADP+ + Reduced thioredoxin in the cytosol. Thioredoxin reductase (NADPH) (EC 1.8.1.9), encoded by WP_071003012.1 or WP_093069333.1 or WP_093069449.1 or (WP_071003012.1 and WP_093069449.1) or (WP_093069449.1 and WP_093071227.1).
- 0.5 O2 + 2 Ferrocytochrome c C42H53FeN8O6S2 -> H2O + 2 Ferricytochrome c in the cytosol. CYO1b, encoded by GYK50_RS04765 [WP_058024764_1] and ccoN [WP_071001897_1] and ccoP [WP_071001899_1] and WP_093068117.1.
- 2 H+ [cytosol] + Ubiquinol-8 [cytosol] + 2 Ferricytochrome c [cytosol] -> Ubiquinone-8 [cytosol] + 2 H+ [periplasm] + 2 Ferrocytochrome c C42H53FeN8O6S2 [cytosol]. CYO1 KT, encoded by GYK50_RS08405 [WP_071001276_1] and WP_071001277.1 and petA [WP_071001278_1].
- 2-Demethylmenaquinone 8 [cytosol] + 3.8 H+ [cytosol] + NADH [cytosol] -> 2-Demethylmenaquinol 8 [cytosol] + NAD+ [cytosol] + 2.8 H+ [extracellular space]. NADH dehydrogenase (demethylmenaquinone-8 & 2.8 protons) (EC 1.6.5.3), no gene assigned.
- 2-Demethylmenaquinol 8 [cytosol] + H+ [extracellular space] + Trimethylamine N-oxide [extracellular space] -> 2-Demethylmenaquinone 8 [cytosol] + H2O [extracellular space] + Trimethylamine [extracellular space]. Trimethylamine N-oxide reductase (demethylmenaquinol 8), no gene assigned.